Organism: Oricola thermophila MEBiC13590, genome GCF_013358405.1 (Alphaproteobacteria); 6 of 9 orthologous groups of one pathway present.

- FolE, GTP cyclohydrolase I (COG0302; EC 3.5.4.16): HTY61_RS06215 (WP_175275976.1, 213 aa)
  GTP + H2O = 7,8-dihydroneopterin 3'-triphosphate + formate + H(+)
- FolB, Dihydroneopterin aldolase (COG1539; EC 4.1.2.25): HTY61_RS03935 (WP_175275575.1, 125 aa)
  7,8-dihydroneopterin = 6-hydroxymethyl-7,8-dihydropterin + glycolaldehyde
- FolK, 7,8-dihydro-6-hydroxymethylpterin-pyrophosphokinase (COG0801; EC 2.7.6.3): HTY61_RS03940 (WP_246272917.1, 166 aa)
  6-hydroxymethyl-7,8-dihydropterin + ATP = (7,8-dihydropterin-6-yl)methyl diphosphate + AMP + H(+)
- FolP, Dihydropteroate synthase (COG0294; EC 2.5.1.15): HTY61_RS03930 (WP_175275574.1, 288 aa)
  (7,8-dihydropterin-6-yl)methyl diphosphate + 4-aminobenzoate = 7,8-dihydropteroate + diphosphate
- FolC, Folylpolyglutamate synthase/Dihydrofolate synthase (COG0285; EC 6.3.2.12;EC 6.3.2.17): HTY61_RS15715 (WP_175278592.1, 431 aa)
  7,8-dihydropteroate + L-glutamate + ATP = 7,8-dihydrofolate + ADP + phosphate + H(+); (6S)-5,6,7,8-tetrahydrofolyl-(gamma-L-Glu)(n) + L-glutamate + ATP = (6S)-5,6,7,8-tetrahydrofolyl-(gamma-L-Glu)(n+1) + ADP + phosphate + H(+)
- FolA, Dihydrofolate reductase (COG0262; EC 1.5.1.3): HTY61_RS01655 (WP_175275154.1, 183 aa), HTY61_RS09350 (WP_175276531.1, 179 aa)
  (6S)-5,6,7,8-tetrahydrofolate + NADP(+) = 7,8-dihydrofolate + NADPH + H(+)
Not found in this genome: FolE2 (COG1469), NIF3 (COG0327), PhoA (COG1785)

Pathway or system: Folate biosynthesis.
